Phosphatidylinositol signaling pathway in Dipodomys ordii

Class: Signal transduction. Proteins placed by automatic annotation (unreviewed entries).

Member. Genes: Inpp4b (A0A1S3G844)
  1D-myo-inositol 3,4-bisphosphate + H2O = 1D-myo-inositol 3-phosphate + phosphate [RHEA:43388]
Member. Genes: Inpp4a (A0A1S3FFM4)
  1D-myo-inositol 3,4-bisphosphate + H2O = 1D-myo-inositol 3-phosphate + phosphate [RHEA:43388]
  1D-myo-inositol 1,3,4-trisphosphate + H2O = 1D-myo-inositol 1,3-bisphosphate + phosphate [RHEA:43392]
